Organism: Spathaspora passalidarum NRRL Y-27907. Proteins placed by automatic annotation (unreviewed entries).

Sub-pathway: sulfite from sulfate
Step 1 of 3: sulfate adenylyltransferase (EC 2.7.7.4). Genes: MET3 (SPAPADRAFT_61655, G3ANV7)
  sulfate + ATP + H(+) = adenosine 5'-phosphosulfate + diphosphate [RHEA:18133]
Step 2 of 3: adenylyl-sulfate kinase (EC 2.7.1.25). Genes: SPAPADRAFT_61056 (G3ANF1)
  adenosine 5'-phosphosulfate + ATP = 3'-phosphoadenylyl sulfate + ADP + H(+) [RHEA:24152]

Pathway: hydrogen sulfide biosynthesis (sulfur metabolism) in Spathaspora passalidarum NRRL Y-27907.
